(R)-pantothenate biosynthesis in Acinetobacter nectaris CIP 110549

Class: Cofactor biosynthesis. Proteins placed by automatic annotation (unreviewed entries).

Sub-pathway: (R)-pantoate from 3-methyl-2-oxobutanoate
Step 1 of 2: 3-methyl-2-oxobutanoate hydroxymethyltransferase (EC 2.1.2.11). Genes: panB (P256_01167, V2TST1)
  (6R)-5,10-methylene-5,6,7,8-tetrahydrofolate + 3-methyl-2-oxobutanoate + H2O = 2-dehydropantoate + (6S)-5,6,7,8-tetrahydrofolate [RHEA:11824]

Sub-pathway: beta-alanine from L-aspartate
Step 1 of 1: aspartate 1-decarboxylase (EC 4.1.1.11). Genes: panD (P256_02148, V2TNY6)
  L-aspartate + H(+) = beta-alanine + CO2 [RHEA:19497]

Sub-pathway: (R)-pantothenate from (R)-pantoate and beta-alanine
Step 1 of 1: pantoate--beta-alanine ligase (AMP-forming) (EC 6.3.2.1). Genes: panC (P256_01166, V2TRR1)
  (R)-pantoate + beta-alanine + ATP = (R)-pantothenate + AMP + diphosphate + H(+) [RHEA:10912]
